Pathway: Pantothenate and CoA biosynthesis - Virgibacillus salidurans
KEGG pathway vik00770
Organism: Virgibacillus salidurans (Prokaryotes > Bacteria > Bacilli > Virgibacillus)
Projected from a reference pathway through KEGG orthologs, so not all of it need apply to this organism.
Class: Metabolism > Metabolism of cofactors and vitamins

## Coenzyme A biosynthesis, pantothenate => CoA (module M00120, complete in this genome)
1. Pantothenate => D-4'-Phosphopantothenate. ATP + Pantothenate <=> ADP + D-4'-Phosphopantothenate (R03018, EC 2.7.1.33). Catalysed by type III pantothenate kinase: KFZ58_00540.
2. D-4'-Phosphopantothenate => (R)-4'-Phosphopantothenoyl-L-cysteine. CTP + D-4'-Phosphopantothenate + L-Cysteine <=> CMP + Diphosphate + (R)-4'-Phosphopantothenoyl-L-cysteine (R04231, EC 6.3.2.5). Catalysed by phosphopantothenoylcysteine decarboxylase / phosphopantothenate---cysteine ligase: coaBC (KFZ58_08580).
3. (R)-4'-Phosphopantothenoyl-L-cysteine => Pantetheine 4'-phosphate. (R)-4'-Phosphopantothenoyl-L-cysteine <=> Pantetheine 4'-phosphate + CO2 (R03269, EC 4.1.1.36). Catalysed by phosphopantothenoylcysteine decarboxylase / phosphopantothenate---cysteine ligase: coaBC.
4. Pantetheine 4'-phosphate <=> Dephospho-CoA. ATP + Pantetheine 4'-phosphate <=> Diphosphate + Dephospho-CoA (R03035, EC 2.7.7.3). Catalysed by pantetheine-phosphate adenylyltransferase: coaD (KFZ58_08290).
5. Dephospho-CoA => CoA. ATP + Dephospho-CoA <=> ADP + CoA (R00130, EC 2.7.1.24). Catalysed by dephospho-CoA kinase: coaE (KFZ58_11450).

## Pyrimidine degradation, uracil => beta-alanine, thymine => 3-aminoisobutanoate (module M00046, complete in this genome)
1. Uracil <=> 5,6-Dihydrouracil. 5,6-Dihydrouracil + NAD+ <=> Uracil + NADH + H+ (R00977, EC 1.3.1.1). Catalysed by dihydropyrimidine dehydrogenase (NAD+) subunit PreT: KFZ58_06060; dihydropyrimidine dehydrogenase (NAD+) subunit PreA: preA (KFZ58_06065).
2. 5,6-Dihydrouracil => 3-Ureidopropionate. 5,6-Dihydrouracil + H2O <=> 3-Ureidopropionate (R02269, EC 3.5.2.2). Catalysed by dihydropyrimidinase: hydA (KFZ58_06055).
3. 3-Ureidopropionate => beta-Alanine. 3-Ureidopropionate + H2O <=> beta-Alanine + CO2 + Ammonia (R00905, EC 3.5.1.6). Catalysed by beta-ureidopropionase / N-carbamoyl-L-amino-acid hydrolase: KFZ58_06050, KFZ58_06080, KFZ58_17195.
4. New starting compound: Thymine => (R)-5,6-Dihydrothymine. (R)-5,6-Dihydrothymine + NAD+ <=> Thymine + NADH + H+ (R11026, EC 1.3.1.1). Catalysed by dihydropyrimidine dehydrogenase (NAD+) subunit PreT: KFZ58_06060; dihydropyrimidine dehydrogenase (NAD+) subunit PreA: preA.
5. (R)-5,6-Dihydrothymine => (R)-3-Ureidoisobutyrate. (R)-5,6-Dihydrothymine + H2O <=> (R)-3-Ureidoisobutyrate (R03055, EC 3.5.2.2). Catalysed by dihydropyrimidinase: hydA.
6. (R)-3-Ureidoisobutyrate => (R)-3-Amino-2-methylpropanoate. (R)-3-Ureidoisobutyrate + H2O <=> (R)-3-Amino-2-methylpropanoate + CO2 + Ammonia (R04666, EC 3.5.1.6). Catalysed by beta-ureidopropionase / N-carbamoyl-L-amino-acid hydrolase: KFZ58_06050, KFZ58_06080, KFZ58_17195.

## Further reactions
L-Valine <=> 3-Methyl-2-oxobutanoic acid. L-Valine + 2-Oxoglutarate <=> 3-Methyl-2-oxobutanoic acid + L-Glutamate (R01214, EC 2.6.1.42). Catalysed by branched-chain amino acid aminotransferase: KFZ58_13655.
3-Aminopropanal => beta-Alanine. 3-Aminopropanal + NAD+ + H2O <=> beta-Alanine + NADH + H+ (R00904, EC 1.2.1.3). Catalysed by aldehyde dehydrogenase (NAD+): KFZ58_06045, KFZ58_10030, KFZ58_13080, KFZ58_13320.
CoA + Apo-[acyl-carrier protein] => Acyl-carrier protein + Adenosine 3',5'-bisphosphate. CoA + Apo-[acyl-carrier protein] <=> Adenosine 3',5'-bisphosphate + Acyl-carrier protein (R01625, EC 2.7.8.7). Catalysed by holo-[acyl-carrier protein] synthase: KFZ58_03610.
Pyruvate => (S)-2-Acetolactate. (S)-2-Acetolactate + CO2 <=> 2 Pyruvate (R00226, EC 2.2.1.6). Catalysed by acetolactate synthase I/II/III large subunit: KFZ58_05070; acetolactate synthase I/III small subunit: ilvN (KFZ58_13630).
(S)-2-Acetolactate => (R)-2,3-Dihydroxy-3-methylbutanoate. (R)-2,3-Dihydroxy-3-methylbutanoate + NADP+ <=> (S)-2-Acetolactate + NADPH + H+ (R04439, EC 1.1.1.86). Catalysed by ketol-acid reductoisomerase: ilvC (KFZ58_13625).
(R)-2,3-Dihydroxy-3-methylbutanoate => 3-Methyl-2-oxobutanoic acid. (R)-2,3-Dihydroxy-3-methylbutanoate <=> 3-Methyl-2-oxobutanoic acid + H2O (R04441, EC 4.2.1.9). Catalysed by dihydroxy-acid dehydratase: ilvD (KFZ58_13640).
Pantetheine => Pantetheine 4'-phosphate. ATP + Pantetheine <=> ADP + Pantetheine 4'-phosphate (R02971, EC 2.7.1.33). Catalysed by type III pantothenate kinase: KFZ58_00540.
N-((R)-Pantothenoyl)-L-cysteine => (R)-4'-Phosphopantothenoyl-L-cysteine. ATP + N-((R)-Pantothenoyl)-L-cysteine <=> ADP + (R)-4'-Phosphopantothenoyl-L-cysteine (R04391, EC 2.7.1.33). Catalysed by type III pantothenate kinase: KFZ58_00540.

## Modules complete in this genome
Valine/isoleucine biosynthesis, pyruvate => valine / 2-oxobutanoate => isoleucine (M00019)
Pyrimidine degradation, uracil => beta-alanine, thymine => 3-aminoisobutanoate (M00046)
Coenzyme A biosynthesis, pantothenate => CoA (M00120)
